Cellular respiration > oxidative phosphorylation > cytochrome c > CCM cytochrome c maturation system (system I)
Tripterygium wilfordii, MapMan bin assignment (PLAZA 5.0)

Identifier: 2.4.4.2
Parent bin: Cellular respiration > oxidative phosphorylation > cytochrome c
Child terms with annotated genes: Cellular respiration > oxidative phosphorylation > cytochrome c > CCM cytochrome c maturation system (system I) > CcmABC complex (2); Cellular respiration > oxidative phosphorylation > cytochrome c > CCM cytochrome c maturation system (system I) > heme chaperone (CcmE) (1); Cellular respiration > oxidative phosphorylation > cytochrome c > CCM cytochrome c maturation system (system I) > apocytochrome-heme assembly complex (2)

Cellular respiration > oxidative phosphorylation > cytochrome c > CCM cytochrome c maturation system (system I) > CcmABC complex (2):
- TWI15G0311
- TWI34G0114

Cellular respiration > oxidative phosphorylation > cytochrome c > CCM cytochrome c maturation system (system I) > heme chaperone (CcmE) (1):
TWI38G0692

Cellular respiration > oxidative phosphorylation > cytochrome c > CCM cytochrome c maturation system (system I) > apocytochrome-heme assembly complex (2):
TWI12G1054, TWI75G0371
